Vitamin B6 metabolism - Arthrobacter sulfonylureivorans
KEGG pathway asuf00750
Organism: Arthrobacter sulfonylureivorans (Prokaryotes > Bacteria > Actinomycetota > Arthrobacter)
Genes are placed on KEGG's reference pathway by orthology. The organism may not use every step.
Class: Metabolism > Metabolism of cofactors and vitamins

Reactions
* 2-Oxo-3-hydroxy-4-phosphobutanoate <=> O-Phospho-4-hydroxy-L-threonine. O-Phospho-4-hydroxy-L-threonine + 2-Oxoglutarate <=> 2-Oxo-3-hydroxy-4-phosphobutanoate + L-Glutamate (R05085, EC 2.6.1.52). Catalysed by phosphoserine aminotransferase: serC (MNQ99_15745).
* D-Ribose 5-phosphate + D-Glyceraldehyde 3-phosphate + L-Glutamine => Pyridoxal phosphate. D-Ribose 5-phosphate + D-Glyceraldehyde 3-phosphate + L-Glutamine <=> Pyridoxal phosphate + L-Glutamate + 3 H2O + Orthophosphate (R10089, EC 4.3.3.6). Catalysed by pyridoxal 5'-phosphate synthase pdxS subunit: pdxS (MNQ99_09805); pyridoxal 5'-phosphate synthase pdxT subunit: pdxT (MNQ99_09850).
* O-Phospho-4-hydroxy-L-threonine => 4-Hydroxy-L-threonine. O-Phospho-4-hydroxy-L-threonine + H2O <=> 4-Hydroxy-L-threonine + Orthophosphate (R05086, EC 4.2.3.1). Catalysed by threonine synthase: thrC (MNQ99_07595).
* Pyridoxal => Pyridoxal phosphate. ATP + Pyridoxal <=> ADP + Pyridoxal phosphate (R00174, EC 2.7.1.35). Catalysed by pyridoxine kinase: MNQ99_16615.
* Pyridoxine => Pyridoxine phosphate. ATP + Pyridoxine <=> ADP + Pyridoxine phosphate (R01909, EC 2.7.1.35). Catalysed by pyridoxine kinase: MNQ99_16615.
* Pyridoxamine => Pyridoxamine phosphate. ATP + Pyridoxamine <=> ADP + Pyridoxamine phosphate (R02493, EC 2.7.1.35). Catalysed by pyridoxine kinase: MNQ99_16615.

Modules complete in this genome
* Pyridoxal phosphate biosynthesis, R5P + glyceraldehyde-3P + glutamine => pyridoxal-P (M00916)
